# Vancomycin resistance - Crocosphaera subtropica
KEGG pathway cyt01502
Organism: Crocosphaera subtropica (Prokaryotes > Bacteria > Cyanobacteriota > Crocosphaera)
The steps and any description are KEGG's general ones. This genome's genes are matched to them by orthology.
Class: Human Diseases > Drug resistance: antimicrobial

Genes:
- cce_2981: hypothetical protein [K08641; EC 3.4.13.22]
- cce_3118: D-alanine--D-alanine ligase [K01921; EC 6.3.2.4]
- ddlA (cce_4735): D-alanine--D-alanine ligase [K01921; EC 6.3.2.4]
- alr (cce_3719): alanine racemase [K01775; EC 5.1.1.1]
- murF (cce_4424): UDP-N-acetylmuramoylalanyl-D-glutamate--2,6-diaminopimelate--D-alanyl-D-alanine ligase [K01929; EC 6.3.2.10]
- mraY (cce_0912): phospho-N-acetylmuramoyl-pentapeptide-transferase [K01000; EC 2.7.8.13]
- murG (cce_1284): UDP-N-acetylglucosamine--N-acetylmuramyl-(pentapeptide) pyrophosphoryl -undecaprenol N-acetylglucosamine transferase [K02563; EC 2.4.1.227]
- cce_3005: carboxypeptidase [K07260; EC 3.4.17.14]
